Organism: Helianthus annuus
Source: MapMan bin assignment (PLAZA 5.0)

Genes assigned to this bin (1):
- HanXRQChr15g0495181

MapMan bin: Cell cycle organisation > DNA replication > elongation > DNA polymerase delta complex > component POLD3
Identifier: 13.2.3.2.3
Parent bin: Cell cycle organisation > DNA replication > elongation > DNA polymerase delta complex
